LPS lipid A biosynthesis in Acinetobacter marinus

Class: Bacterial outer membrane biogenesis. Proteins placed by automatic annotation (unreviewed entries).

Member: glucosamine-1-phosphate N-acetyltransferase (EC 2.3.1.157); UDP-N-acetylglucosamine diphosphorylase (EC 2.7.7.23). Genes: glmU (SAMN05421749_11113, A0A1G6NVR1)
  alpha-D-glucosamine 1-phosphate + acetyl-CoA = N-acetyl-alpha-D-glucosamine 1-phosphate + CoA + H(+) [RHEA:13725]
  N-acetyl-alpha-D-glucosamine 1-phosphate + UTP + H(+) = UDP-N-acetyl-alpha-D-glucosamine + diphosphate [RHEA:13509]
Member: UDP-3-O-(3-hydroxymyristoyl)glucosamine N-acyltransferase (EC 2.3.1.191). Genes: lpxD (SAMN05421749_102431, A0A1G6HRV3)
  a UDP-3-O-[(3R)-3-hydroxyacyl]-alpha-D-glucosamine + a (3R)-hydroxyacyl-[ACP] = a UDP-2-N,3-O-bis[(3R)-3-hydroxyacyl]-alpha-D-glucosamine + holo-[ACP] + H(+) [RHEA:53836]
Member: lipid-A-disaccharide synthase (EC 2.4.1.182). Genes: lpxB (SAMN05421749_10179, A0A1G6GM76)
  a lipid X + a UDP-2-N,3-O-bis[(3R)-3-hydroxyacyl]-alpha-D-glucosamine = a lipid A disaccharide + UDP + H(+) [RHEA:67828]
